Gluconeogenesis in Vibrio qinghaiensis

Class: Carbohydrate biosynthesis. Proteins placed by automatic annotation (unreviewed entries).

Member: glucose-6-phosphate isomerase (EC 5.3.1.9). Genes: pgi (CCZ37_01295, A0A223MUS2)
  alpha-D-glucose 6-phosphate = beta-D-fructose 6-phosphate [RHEA:11816]
Member: triose-phosphate isomerase (EC 5.3.1.1). Genes: tpiA (CCZ37_11875, A0A223N0E0)
  D-glyceraldehyde 3-phosphate = dihydroxyacetone phosphate [RHEA:18585]
Member: phosphoenolpyruvate carboxykinase (ATP) (EC 4.1.1.49). Genes: pckA (CCZ37_00355, A0A223MUE5)
  oxaloacetate + ATP = phosphoenolpyruvate + ADP + CO2 [RHEA:18617]
